Organism: Blastobotrys ciferrii. Proteins placed by automatic annotation (unreviewed entries).

Sub-pathway: (R)-lactate from methylglyoxal
Step 1 of 2: lactoylglutathione lyase (EC 4.4.1.5). Genes: TRICI_004051 (A0A642V215)
  (R)-S-lactoylglutathione = methylglyoxal + glutathione [RHEA:19069]
Step 2 of 2: hydroxyacylglutathione hydrolase (EC 3.1.2.6). Genes: TRICI_002798 (A0A642VBP0)
  an S-(2-hydroxyacyl)glutathione + H2O = a 2-hydroxy carboxylate + glutathione + H(+) [RHEA:21864]

Pathway: methylglyoxal degradation (secondary metabolite metabolism) in Blastobotrys ciferrii.
